Zeatin biosynthesis in Yersinia pseudotuberculosis IP 31758
Subsystem of AGORA2 Yersinia pseudotuberculosis IP 31758, a genome-scale metabolic model of Yersinia pseudotuberculosis IP 31758, version 2.01. It holds 3 reactions and 4 genes.

1. 2-Isopentenyl-diphosphate:ATP delta2-isopentenyltransferase
   ATP + Dimethylallyl diphosphate + H+ ⇌ Isopentenyladenosine-5-triphosphate + Diphosphate  (cytosol)
   Genes: folP or YPSIP31758_RS19360

2. O-Acetyl-L-serine acetate-lyase (adding N6-substituted adenine)
   O-Acetyl-L-serine + trans-Zeatin ⇌ Acetate + H+ + Lupinate  (cytosol)
   Genes: aroG or EL213_RS08560

3. 2-Isopentenyl-diphosphate:ADP delta2-isopentenyltransferase
   ADP + Dimethylallyl diphosphate + H+ ⇌ Isopnetenyladenosine-5-diphosphate + Diphosphate  (cytosol)
   Genes: YPSIP31758_RS19360 or folP

Genes: folP, YPSIP31758_RS19360, aroG, EL213_RS08560